Erythritol degradation in Paracoccus sphaerophysae

Class: Carbohydrate metabolism. Proteins placed by automatic annotation (unreviewed entries).

Member: L-erythrulose-1-phosphate isomerase (EC 5.3.1.33). Genes: tpiA (IC63_08260, A0A099F9T6)
  L-erythrulose 1-phosphate = D-erythrulose 4-phosphate [RHEA:49588]
